Mitochondrial carrier deficiency associated with shuttle disturbances
Organism: Bos taurus. WikiPathways WP5507.
This pathway was inferred from Homo sapiens pathway WP5507.gpml (WP5507_r140670) with a 100.0% conversion rate.
Classified as: disease pathway; glycine metabolic pathway; glutamine metabolic pathway; breast cancer; cancer pathway; triple-receptor negative breast cancer; amino acid metabolic disorder; serine metabolic pathway; amino acid metabolic pathway

Amino acid metabolism in triple-negative breast cancer cells. The glutamine, serine and glycine metabolic pathways are significantly upregulated. The upregulated expression of key genes within the glutamine, serine and glycine metabolic pathways have also been observed in triple-negative breast cancer cells. Associated to the main shuttles described in figure 43.2 in the second edition of "Physician’s Guide to the Diagnosis, Treatment, and Follow-Up of Inherited Metabolic Diseases" by Blau et al.

Interactions:
- Aspartate + DEE82 <=> Oxaloacetate + Glutamate + 2-oxoglutarate (catalysed by GOT2; Rhea 21827)
- Oxaloacetate leads to [TCA cycle]
- [TCA cycle] leads to [Oxidative phosphorylation]
- Glutamate + H⁺ + DEE3 is converted to Glutamate + H⁺ (catalysed by SLC25A22; Rhea 70958)
- Glutamate + Aspartate leads to Glutamate + Aspartate (promoted by SLC25A12, SLC25A13, CTLN2; NICCD, DEE39; Rhea 70786)
- Glutamate is converted to 2-oxoglutarate (catalysed by GLUD1; Rhea 11613; Maybe also reversed reaction possible through GLUD1, GLUD1 can use both NAD(H) and NADP(H) which are different RHEA entries)
- 2-oxoglutarate leads to [TCA cycle]

Genes and proteins (5): GOT2, SLC25A22, SLC25A12, SLC25A13, GLUD1

Metabolites: H⁺ (CHEBI:24636), Glutamate (PubChem-compound 33032), Aspartate (CHEBI:29995), Oxaloacetate (HMDB0000223), 2-oxoglutarate (HMDB0000208)

Linked pathways: TCA cycle; Oxidative phosphorylation
Diagram labels: Mitochondrion; Cytoplasm
Notes on components:
- SLC25A22: Mitochondrial membrane transporter
- SLC25A12: Mitochondrial membrane transporter
- SLC25A13: Mitochondrial membrane transporter
References:
- Kim SK et al. (2014) Differential expression of enzymes associated with serine/glycine metabolism in different breast cancer subtypes. PLoS One. PMID 24979213
- Christiaan F. Labuschagne et al. (2014) Serine, but Not Glycine, Supports One-Carbon Metabolism and Proliferation of Cancer Cells https://doi.org/10.1016/j.celrep.2014.04.045. DOI 10.1016/j.celrep.2014.04.045
- Bhutia YD et al. (2015) Amino Acid transporters in cancer and their relevance to "glutamine addiction": novel targets for the design of a new class of anticancer drugs. Cancer Res. PMID 25855379
- Kung HN et al. (2011) Glutamine synthetase is a genetic determinant of cell type-specific glutamine independence in breast epithelia. PLoS Genet. PMID 21852960
- Wang Z et al. (2020) Metabolic reprogramming in triple-negative breast cancer. Cancer Biol Med. PMID 32296576